Pathway: Aminoacyl-tRNA biosynthesis - Ectopseudomonas chengduensis
KEGG pathway pche00970
Organism: Ectopseudomonas chengduensis (Prokaryotes > Bacteria > other Gammaproteobacteria > Ectopseudomonas)
Projected from a reference pathway through KEGG orthologs, so not all of it need apply to this organism.
Class: Genetic Information Processing > Translation

Reactions:
- L-Tyrosine => L-Tyrosyl-tRNA(Tyr). ATP + L-Tyrosine + tRNA(Tyr) <=> AMP + Diphosphate + L-Tyrosyl-tRNA(Tyr) (R02918, EC 6.1.1.1). Catalysed by tyrosyl-tRNA synthetase: tyrS (QYM18_04510).
- L-Alanine => L-Alanyl-tRNA. ATP + L-Alanine + tRNA(Ala) <=> AMP + Diphosphate + L-Alanyl-tRNA (R03038, EC 6.1.1.7). Catalysed by alanyl-tRNA synthetase: alaS (QYM18_16250).
- L-Arginine => L-Arginyl-tRNA(Arg). ATP + L-Arginine + tRNA(Arg) <=> AMP + Diphosphate + L-Arginyl-tRNA(Arg) (R03646, EC 6.1.1.19). Catalysed by arginyl-tRNA synthetase: argS (QYM18_10305).
- L-Asparaginyl-tRNA(Asn) => L-Aspartyl-tRNA(Asn). L-Asparaginyl-tRNA(Asn) + L-Glutamate + Orthophosphate + ADP <=> L-Aspartyl-tRNA(Asn) + L-Glutamine + ATP + H2O (R04212, EC 6.3.5.6). Catalysed by aspartyl-tRNA(Asn)/glutamyl-tRNA(Gln) amidotransferase subunit A: gatA (QYM18_12070); aspartyl-tRNA(Asn)/glutamyl-tRNA(Gln) amidotransferase subunit B: gatB (QYM18_12065); aspartyl-tRNA(Asn)/glutamyl-tRNA(Gln) amidotransferase subunit C: gatC (QYM18_12075).
- L-Cysteine => L-Cysteinyl-tRNA(Cys). ATP + L-Cysteine + tRNA(Cys) <=> AMP + Diphosphate + L-Cysteinyl-tRNA(Cys) (R03650, EC 6.1.1.16). Catalysed by cysteinyl-tRNA synthetase: cysS (QYM18_18330).
- L-Glutamine => Glutaminyl-tRNA. ATP + L-Glutamine + tRNA(Gln) <=> AMP + Diphosphate + Glutaminyl-tRNA (R03652, EC 6.1.1.18). Catalysed by glutaminyl-tRNA synthetase: QYM18_18325.
- Glutaminyl-tRNA => L-Glutamyl-tRNA(Gln). Glutaminyl-tRNA + L-Glutamate + Orthophosphate + ADP <=> L-Glutamyl-tRNA(Gln) + L-Glutamine + ATP + H2O (R03905, EC 6.3.5.7). Catalysed by aspartyl-tRNA(Asn)/glutamyl-tRNA(Gln) amidotransferase subunit A: gatA; aspartyl-tRNA(Asn)/glutamyl-tRNA(Gln) amidotransferase subunit B: gatB; aspartyl-tRNA(Asn)/glutamyl-tRNA(Gln) amidotransferase subunit C: gatC.
- Glycine => Glycyl-tRNA(Gly). ATP + Glycine + tRNA(Gly) <=> AMP + Diphosphate + Glycyl-tRNA(Gly) (R03654, EC 6.1.1.14). Catalysed by glycyl-tRNA synthetase alpha chain: glyQ (QYM18_07755); glycyl-tRNA synthetase beta chain: glyS (QYM18_07750).
- L-Histidine => L-Histidyl-tRNA(His). ATP + L-Histidine + tRNA(His) <=> AMP + Diphosphate + L-Histidyl-tRNA(His) (R03655, EC 6.1.1.21). Catalysed by histidyl-tRNA synthetase: hisS (QYM18_01770).
- L-Isoleucine => L-Isoleucyl-tRNA(Ile). ATP + L-Isoleucine + tRNA(Ile) <=> AMP + Diphosphate + L-Isoleucyl-tRNA(Ile) (R03656, EC 6.1.1.5). Catalysed by isoleucyl-tRNA synthetase: ileS (QYM18_12605).
- L-Leucine => L-Leucyl-tRNA. ATP + L-Leucine + tRNA(Leu) <=> AMP + Diphosphate + L-Leucyl-tRNA (R03657, EC 6.1.1.4). Catalysed by leucyl-tRNA synthetase: leuS (QYM18_03560).
- L-Lysine => L-Lysyl-tRNA. ATP + L-Lysine + tRNA(Lys) <=> AMP + Diphosphate + L-Lysyl-tRNA (R03658, EC 6.1.1.6). Catalysed by lysyl-tRNA synthetase, class II: lysS (QYM18_01430).
- L-Methionine => L-Methionyl-tRNA. ATP + L-Methionine + tRNA(Met) <=> AMP + Diphosphate + L-Methionyl-tRNA (R03659, EC 6.1.1.10). Catalysed by methionyl-tRNA synthetase: metG (QYM18_14725).
- L-Methionyl-tRNA + 10-Formyltetrahydrofolate <=> Tetrahydrofolate + N-Formylmethionyl-tRNA (R03940, EC 2.1.2.9). Catalysed by methionyl-tRNA formyltransferase: fmt (QYM18_07875).
- L-Phenylalanine => L-Phenylalanyl-tRNA(Phe). ATP + L-Phenylalanine + tRNA(Phe) <=> AMP + Diphosphate + L-Phenylalanyl-tRNA(Phe) (R03660, EC 6.1.1.20). Catalysed by phenylalanyl-tRNA synthetase alpha chain: pheS (QYM18_21735); phenylalanyl-tRNA synthetase beta chain: pheT (QYM18_21730).
- L-Proline => L-Prolyl-tRNA(Pro). ATP + L-Proline + tRNA(Pro) <=> AMP + Diphosphate + L-Prolyl-tRNA(Pro) (R03661, EC 6.1.1.15). Catalysed by prolyl-tRNA synthetase: QYM18_13970.
- L-Serine => L-Seryl-tRNA(Ser). ATP + L-Serine + tRNA(Ser) <=> AMP + Diphosphate + L-Seryl-tRNA(Ser) (R03662, EC 6.1.1.11). Catalysed by seryl-tRNA synthetase: serS (QYM18_18935).
- L-Threonine => L-Threonyl-tRNA(Thr). ATP + L-Threonine + tRNA(Thr) <=> AMP + Diphosphate + L-Threonyl-tRNA(Thr) (R03663, EC 6.1.1.3). Catalysed by threonyl-tRNA synthetase: thrS (QYM18_21755).
- L-Tryptophan => L-Tryptophanyl-tRNA(Trp). ATP + L-Tryptophan + tRNA(Trp) <=> AMP + Diphosphate + L-Tryptophanyl-tRNA(Trp) (R03664, EC 6.1.1.2). Catalysed by tryptophanyl-tRNA synthetase: QYM18_12295, QYM18_17225.
- L-Valine => L-Valyl-tRNA(Val). ATP + L-Valine + tRNA(Val) <=> AMP + Diphosphate + L-Valyl-tRNA(Val) (R03665, EC 6.1.1.9). Catalysed by valyl-tRNA synthetase: QYM18_01930.
- L-Aspartate => L-Aspartyl-tRNA(Asp). tRNA(Asp) + L-Aspartate + ATP <=> L-Aspartyl-tRNA(Asp) + Diphosphate + AMP (R05577, EC 6.1.1.12). Catalysed by aspartyl-tRNA synthetase: aspS (QYM18_14020).
- L-Glutamate => L-Glutamyl-tRNA(Glu). tRNA(Glu) + L-Glutamate + ATP <=> L-Glutamyl-tRNA(Glu) + Diphosphate + AMP (R05578, EC 6.1.1.17). Catalysed by glutamyl-tRNA synthetase: gltX (QYM18_17445).
- L-Serine => L-Seryl-tRNA(Sec). ATP + L-Serine + tRNA(Sec) <=> AMP + Diphosphate + L-Seryl-tRNA(Sec) (R08218, EC 6.1.1.11). Catalysed by seryl-tRNA synthetase: serS.

Other genes on the map:
- QYM18_17450: tRNA-Ala [K14218]
- QYM18_21130: tRNA-Arg [K14219]
- QYM18_02590: tRNA-Met [K14230]
- QYM18_16525: tRNA-Met [K14230]
- QYM18_16530: tRNA-Met [K14230]
- QYM18_05940: tRNA-Phe [K14231]
- QYM18_18980: tRNA-Ser [K14233]
- QYM18_00445: tRNA-Thr [K14234]
